Organism: Homo sapiens
Evidence: text mining, prediction, high-throughput screens or automatic expansion of pathway diagrams; not curated as such by hand

Text-mined or predicted regulation:
1. Transcription factors without a cited paper, each regulates transcription of [this gene product]: CTCF, E2F4, GATA2, TFAP2C [PAZAR, DoRothEA confidence D]

Intercellular roles and location: intracellular

Target: EOGT
Identifier: Q5NDL2
Protein name: EGF domain-specific O-linked N-acetylglucosamine transferase